Coenzymes and prosthetic groups in Pelagicola litorisediminis CECT 8287
Subsystem of EMBL GEMs Pelagicola litorisediminis CECT 8287, a genome-scale metabolic model of Pelagicola litorisediminis CECT 8287. It holds 4 reactions and 3 genes.
The model file names no subsystems; reactions are grouped by the subsystem or pathway that their identifiers have in BiGG, VMH, KEGG or MetaCyc, so a group may be only a fragment of its pathway.

- 5-amino-1-(5-phospho-D-ribosyl)imidazole + H2O → 4-Amino-5-hydroxymethyl-2-methylpyrimidine + Glycolaldehyde + 0.5 O2 + Phosphate in the cytosol. 4 amino 5 hydroxymethyl 2 methylpyrimidine synthetase, encoded by WP_085894054.1.
- 2 S-Adenosyl-L-methionine + Uroporphyrinogen III → 2 S-Adenosyl-L-homocysteine + 2 H+ + Dihydrosirohydrochlorin in the cytosol. Uroporphyrinogen methyltransferase (EC 2.1.1.107), encoded by WP_085890379.1.
- Nicotinamide adenine dinucleotide + Dihydrosirohydrochlorin → H+ + Nicotinamide adenine dinucleotide - reduced + Sirohydrochlorin in the cytosol. Sirohydrochlorin dehydrogenase  NAD (EC 1.3.1.76), no gene assigned.
- Fe2+ + Sirohydrochlorin → 2 H+ + Siroheme in the cytosol. Sirohydrochlorin ferrochetalase (EC 4.99.1.4), encoded by WP_085893399.1.

Genes: WP_085894054.1, WP_085893399.1, WP_085890379.1